Organism: Setaria italica
Source: MapMan bin assignment (PLAZA 5.0)

Genes assigned to this bin (1):
- Seita.5G201800

MapMan bin: RNA processing > organelle machinery > RNA modification > C-to-U RNA editing > PPR-type RNA editing factor activities > RNA editing factor (PDM2)
Identifier: 16.11.3.3.4.60
Parent bin: RNA processing > organelle machinery > RNA modification > C-to-U RNA editing > PPR-type RNA editing factor activities
